A KEGG organism pathway
Organism: Streptomyces paludis (Prokaryotes > Bacteria > Actinomycetota > Streptomyces)
Genes are placed on KEGG's reference pathway by orthology. The organism may not use every step.

## Reaction sequence 1
1. Acetyl-CoA + Oxaloacetate <=> Citrate. Citrate + CoA <=> Acetyl-CoA + H2O + Oxaloacetate (R00351, EC 2.3.3.1). Catalysed by citrate synthase: DVK44_09870, DVK44_19760, DVK44_26820, DVK44_26825.
2. Citrate <=> Isocitrate. Citrate <=> cis-Aconitate + H2O (R01325, EC 4.2.1.3). Catalysed by aconitate hydratase: acnA (DVK44_28315). Then: Isocitrate <=> cis-Aconitate + H2O (R01900, EC 4.2.1.3). Catalysed by aconitate hydratase: acnA. Alternatively: Citrate <=> Isocitrate (R01324, EC 4.2.1.3). Catalysed by aconitate hydratase: acnA.
3. Isocitrate => 2-Oxoglutarate. Isocitrate + NADP+ <=> Oxalosuccinate + NADPH + H+ (R01899, EC 1.1.1.42). Catalysed by isocitrate dehydrogenase: DVK44_01595. Then: Oxalosuccinate <=> 2-Oxoglutarate + CO2 (R00268, EC 1.1.1.42). Catalysed by isocitrate dehydrogenase: DVK44_01595. Alternatively: Isocitrate + NADP+ <=> 2-Oxoglutarate + CO2 + NADPH + H+ (R00267, EC 1.1.1.42). Catalysed by isocitrate dehydrogenase: DVK44_01595.
4. 2-Oxoglutarate + Enzyme N6-(lipoyl)lysine => [Dihydrolipoyllysine-residue succinyltransferase] S-succinyldihydrolipoyllysine. 2-Oxoglutarate + Thiamin diphosphate <=> 3-Carboxy-1-hydroxypropyl-ThPP + CO2 (R00621, EC 1.2.4.2). Catalysed by multifunctional 2-oxoglutarate metabolism enzyme: DVK44_24070. Then: 3-Carboxy-1-hydroxypropyl-ThPP + Enzyme N6-(lipoyl)lysine <=> [Dihydrolipoyllysine-residue succinyltransferase] S-succinyldihydrolipoyllysine + Thiamin diphosphate (R03316, EC 1.2.4.2). Catalysed by multifunctional 2-oxoglutarate metabolism enzyme: DVK44_24070. Alternatively: 2-Oxoglutarate + Enzyme N6-(lipoyl)lysine <=> [Dihydrolipoyllysine-residue succinyltransferase] S-succinyldihydrolipoyllysine + CO2 (R01700, EC 1.2.4.2). Catalysed by multifunctional 2-oxoglutarate metabolism enzyme: DVK44_24070.
5. [Dihydrolipoyllysine-residue succinyltransferase] S-succinyldihydrolipoyllysine <=> Succinyl-CoA + Enzyme N6-(dihydrolipoyl)lysine. Succinyl-CoA + Enzyme N6-(dihydrolipoyl)lysine <=> CoA + [Dihydrolipoyllysine-residue succinyltransferase] S-succinyldihydrolipoyllysine (R02570, EC 2.3.1.61). Catalysed by multifunctional 2-oxoglutarate metabolism enzyme: DVK44_24070.
6. Enzyme N6-(dihydrolipoyl)lysine <=> Enzyme N6-(lipoyl)lysine. Enzyme N6-(dihydrolipoyl)lysine + NAD+ <=> Enzyme N6-(lipoyl)lysine + NADH + H+ (R07618, EC 1.8.1.4). Catalysed by dihydrolipoyl dehydrogenase: lpdA (DVK44_33135), lpdA (DVK44_06845).
  Alternative to steps 4-5: 2-Oxoglutarate <=> Succinyl-CoA. 2 Reduced ferredoxin + Succinyl-CoA + CO2 + 2 H+ <=> 2 Oxidized ferredoxin + 2-Oxoglutarate + CoA (R01197, EC 1.2.7.11, 1.2.7.3). Catalysed by 2-oxoglutarate/2-oxoacid ferredoxin oxidoreductase subunit alpha: DVK44_12315; 2-oxoglutarate/2-oxoacid ferredoxin oxidoreductase subunit beta: DVK44_12320.
7. Succinyl-CoA <=> Succinate. ATP + Succinate + CoA <=> ADP + Orthophosphate + Succinyl-CoA (R00405, EC 6.2.1.5). Catalysed by succinyl-CoA synthetase alpha subunit: DVK44_21495; succinyl-CoA synthetase beta subunit: DVK44_21490.
8. Succinate <=> Fumarate. Quinone + Succinate <=> Hydroquinone + Fumarate (R02164, EC 1.3.5.1). Catalysed by succinate dehydrogenase flavoprotein subunit: DVK44_31740, DVK44_21795, DVK44_23085; succinate dehydrogenase iron-sulfur subunit: DVK44_31745, DVK44_21790, DVK44_23080; succinate dehydrogenase cytochrome b subunit: DVK44_31735, sdhC (DVK44_21805); succinate dehydrogenase membrane anchor subunit: DVK44_21800.
9. Fumarate <=> (S)-Malate. (S)-Malate <=> Fumarate + H2O (R01082, EC 4.2.1.2). Catalysed by fumarate hydratase, class I: DVK44_22965; fumarate hydratase, class II: DVK44_22960.
10. (S)-Malate <=> Oxaloacetate. (S)-Malate + NAD+ <=> Oxaloacetate + NADH + H+ (R00342, EC 1.1.1.37). Catalysed by malate dehydrogenase: DVK44_21545.

## Reaction sequence 2
1. Pyruvate + Thiamin diphosphate => 2-(alpha-Hydroxyethyl)thiamine diphosphate. Pyruvate + Thiamin diphosphate <=> 2-(alpha-Hydroxyethyl)thiamine diphosphate + CO2 (R00014, EC 1.2.4.1). Catalysed by pyruvate dehydrogenase E1 component: aceE (DVK44_06860), aceE (DVK44_07925).
2. 2-(alpha-Hydroxyethyl)thiamine diphosphate + Enzyme N6-(lipoyl)lysine <=> [Dihydrolipoyllysine-residue acetyltransferase] S-acetyldihydrolipoyllysine + Thiamin diphosphate (R03270, EC 1.2.4.1). Catalysed by pyruvate dehydrogenase E1 component: aceE.
3. [Dihydrolipoyllysine-residue acetyltransferase] S-acetyldihydrolipoyllysine <=> Acetyl-CoA + Enzyme N6-(dihydrolipoyl)lysine. Acetyl-CoA + Enzyme N6-(dihydrolipoyl)lysine <=> CoA + [Dihydrolipoyllysine-residue acetyltransferase] S-acetyldihydrolipoyllysine (R02569, EC 2.3.1.12). Catalysed by pyruvate dehydrogenase E2 component (dihydrolipoyllysine-residue acetyltransferase): sucB (DVK44_06850).
  Alternative to steps 1-3: Pyruvate => Acetyl-CoA. Pyruvate + CoA + NAD+ <=> Acetyl-CoA + CO2 + NADH + H+ (R00209, EC 1.2.1.104). Catalysed by pyruvate dehydrogenase E1 component: aceE; dihydrolipoyl dehydrogenase: lpdA; pyruvate dehydrogenase E2 component (dihydrolipoyllysine-residue acetyltransferase): sucB. Alternatively: 2 Reduced ferredoxin + Acetyl-CoA + CO2 + 2 H+ <=> 2 Oxidized ferredoxin + Pyruvate + CoA (R01196, EC 1.2.7.11). Catalysed by 2-oxoglutarate/2-oxoacid ferredoxin oxidoreductase subunit alpha: DVK44_12315; 2-oxoglutarate/2-oxoacid ferredoxin oxidoreductase subunit beta: DVK44_12320.
4. Enzyme N6-(dihydrolipoyl)lysine <=> Enzyme N6-(lipoyl)lysine. Reaction R07618 (lpdA), as in step 6 of reaction sequence 1.

## Further reactions
  Oxaloacetate => Phosphoenolpyruvate. GTP + Oxaloacetate <=> GDP + Phosphoenolpyruvate + CO2 (R00431, EC 4.1.1.32). Catalysed by phosphoenolpyruvate carboxykinase (GTP): DVK44_22730.
  Oxaloacetate => Phosphoenolpyruvate. ITP + Oxaloacetate <=> IDP + Phosphoenolpyruvate + CO2 (R00726, EC 4.1.1.32). Catalysed by phosphoenolpyruvate carboxykinase (GTP): DVK44_22730.

## Compounds on the reference map, across all species
Pyruvate; Acetyl-CoA; 2-Oxoglutarate; Oxaloacetate; Succinate; Thiamin diphosphate; Phosphoenolpyruvate; Succinyl-CoA; Fumarate; (S)-Malate; Citrate; Isocitrate; cis-Aconitate; 2-(alpha-Hydroxyethyl)thiamine diphosphate; Oxalosuccinate; 3-Carboxy-1-hydroxypropyl-ThPP; Enzyme N6-(lipoyl)lysine; Enzyme N6-(dihydrolipoyl)lysine; [Dihydrolipoyllysine-residue succinyltransferase] S-succinyldihydrolipoyllysine; [Dihydrolipoyllysine-residue acetyltransferase] S-acetyldihydrolipoyllysine

The pathway described above: Citrate cycle (TCA cycle) - Streptomyces paludis
KEGG pathway spad00020
Class: Metabolism > Carbohydrate metabolism

The citrate cycle (TCA cycle, Krebs cycle) is an important aerobic pathway for the final steps of the oxidation of carbohydrates and fatty acids. The cycle starts with acetyl-CoA, the activated form of acetate, derived from glycolysis and pyruvate oxidation for carbohydrates and from beta oxidation of fatty acids. The two-carbon acetyl group in acetyl-CoA is transferred to the four-carbon compound of oxaloacetate to form the six-carbon compound of citrate. In a series of reactions two carbons in citrate are oxidized to CO2 and the reaction pathway supplies NADH for use in the oxidative phosphorylation and other metabolic processes. The pathway also supplies important precursor metabolites including 2-oxoglutarate. At the end of the cycle the remaining four-carbon part is transformed back to oxaloacetate. According to the genome sequence data, many organisms seem to lack genes for the full cycle, but contain genes for specific segments.

## Modules complete in this genome
  Citrate cycle, first carbon oxidation, oxaloacetate => 2-oxoglutarate (M00010)
  Citrate cycle, second carbon oxidation, 2-oxoglutarate => oxaloacetate (M00011)
  Gluconeogenesis, oxaloacetate => fructose-6P (M00003)
  Citrate cycle (TCA cycle, Krebs cycle) (M00009)
  Pyruvate oxidation, pyruvate => acetyl-CoA (M00307)

## Related pathways
  Glycolysis / Gluconeogenesis; Ascorbate and aldarate metabolism; Fatty acid biosynthesis; Fatty acid degradation; Oxidative phosphorylation; Arginine biosynthesis; Alanine, aspartate and glutamate metabolism; Valine, leucine and isoleucine degradation; Tyrosine metabolism; D-Amino acid metabolism; Glyoxylate and dicarboxylate metabolism
